# Cell cycle organisation > DNA replication > elongation > DNA-tracking platform > PCNA sliding clamp loader complex > component RFC2

Organism: Chlamydomonas reinhardtii
Source: MapMan bin assignment (PLAZA 5.0)

Genes assigned to this bin (1):
- CHLRE_07g337150v5 (uncharacterized protein)

Identifier: 13.2.3.4.2.2
Parent bin: Cell cycle organisation > DNA replication > elongation > DNA-tracking platform > PCNA sliding clamp loader complex
